A KEGG organism pathway
Organism: Vescimonas coprocola (Prokaryotes > Bacteria > Clostridia > Vescimonas)
Genes are placed on KEGG's reference pathway by orthology. The organism may not use every step.

## Genes
- MM50RIKEN_17160: hypothetical protein [K02784]

This pathway is Phosphotransferase system (PTS) - Vescimonas coprocola.
KEGG pathway vcop02060
Class: Environmental Information Processing > Membrane transport

The phosphoenolpyruvate (PEP)-dependent phosphotransferase system (PTS) is a major mechanism used by bacteria for uptake of carbohydrates, particularly hexoses, hexitols, and disaccharides, where the source of energy is from PEP. The PTS consists of two general components, enzyme I (EI) and histidine phosphocarrier protein (HPr), and of membrane-bound sugar specific permeases (enzymes II). Each enzyme II (EII) complex consists of one or two hydrophobic integral membrane domains (domains C and D) and two hydrophilic domains (domains A and B). EII complexes may exist as distinct proteins or as a single multidomain protein. The PTS catalyzes the uptake of carbohydrates and their conversion into their respective phosphoesters during transport. There are four successive phosphoryl transfers in the PTS. Initial autophosphorylation of EI, using PEP as a substrate, is followed by transfer of the phosphoryl group from EI to HPr. EIIA catalyzes the self-phosphoryl transfer from HPr after which the phosphoryl group is transferred to histidine or cysteine residues of EIIB. The sugar is transported through the membrane-bound EIIC and is phosphorylated by the appropriate sugar-specific EIIB.
